Natural killer cell mediated cytotoxicity - Alexandromys fortis (reed vole)
KEGG pathway mfot04650
Organism: Alexandromys fortis (reed vole) (Eukaryotes > Animals > Mammals > Rodents)
Derived from the reference map by orthology, which does not show that the pathway is active here.
Class: Organismal Systems > Immune system

Interactions and regulation (reference wiring, genes placed by orthology)
  126493223 [KLRD1] activates Ptpn6 and Ptpn11/126495739 [PTPN11].
  Ptpn11/126495739 [PTPN11] inhibits Vav3/Vav1/Vav2, Lcp2 and Lat/Lat2 by dephosphorylation.
  Lcp2 activates Grb2.
  Grb2 activates Sos2/Sos1.
  Sos2/Sos1 activates Hras/Kras/Nras.
  Hras/Kras/Nras activates Braf/Raf1/Araf.
  Braf/Raf1/Araf activates Map2k1/Map2k2 by phosphorylation.
  Map2k1/Map2k2 activates Mapk1/Mapk3 by phosphorylation.
  Mapk1/Mapk3 acts indirectly on Tnf, Csf2 and Ifng.
  Ifng activates Ifngr1/Ifngr2 and Ifnar1 group (Ifnar1, Ifnar2, Ifngr1, Ifngr2).
  Ifngr1/Ifngr2 acts indirectly on Fas.
  Ifnar1 group acts indirectly on Tnfsf10.
  Vav3/Vav1/Vav2 activates Rac1/Rac2/Rac3.
  Rac1/Rac2/Rac3 activates Pak1.
  Pak1 activates Map2k1/Map2k2 by phosphorylation.
  Lat/Lat2 activates Grb2.
  Ptpn6 inhibits Vav3/Vav1/Vav2, Lcp2 and Lat/Lat2 by dephosphorylation.
  Icam1/Icam2 activates the complex of Itgal + Itgb2/126513667 [ITGB2].
  Icam1/Icam2 activates the complex of Itgb2/126513667 [ITGB2] + Itgal.
  The complex of Itgb2/126513667 [ITGB2] + Itgal activates Ptk2b and Vav3/Vav1/Vav2.
  Ptk2b activates Rac1/Rac2/Rac3.
  Lck activates Tyrobp by phosphorylation.
  Tyrobp activates Zap70 and Syk.
  Tyrobp binds 126493223 [KLRD1].
  Syk activates Pik3ca group (Pik3ca, Pik3cb, Pik3cd, Pik3r2, Pik3r3, Pik3r1) and Shc1 group (Shc1, Shc2, Shc3, Shc4).
  Syk activates Lcp2, Lat/Lat2 and Lat by phosphorylation.
  Shc1 group activates Grb2.
  Pik3ca group activates Rac1/Rac2/Rac3.
  Lat activates Grb2 and Plcg1/Plcg2.
  Zap70 activates Pik3ca group and Shc1 group.
  Zap70 activates Lcp2, Lat/Lat2 and Lat by phosphorylation.
  Sh3bp2 binds Vav3/Vav1/Vav2 and Plcg1/Plcg2.
  Plcg1/Plcg2 activates Vav3/Vav1/Vav2.
  Fyn activates Tyrobp, Fcer1g and Cd247 by phosphorylation.
  Cd247 activates Zap70 and Syk.
  Cd247 binds Ncr1, 126511150 [FCGR3] and Ncr3.
  Fcer1g activates Zap70 and Syk.
  Fcer1g binds Ncr1, 126511150 [FCGR3] and Ncr3.
  Cd48 activates Cd244.
  Cd244 activates Sh2d1b, Sh2d1a and Lat.
  Sh2d1a activates Fyn.
  Fyn activates Cd244 by phosphorylation.
  Hcst activates Plcg1/Plcg2, Pik3ca group and Grb2.
  Hcst binds Klrk1.
  Ppp3ca group (Ppp3ca, Ppp3cb, Ppp3r1, Ppp3r2) activates Nfatc2/Nfatc1 by dephosphorylation.
  Nfatc2/Nfatc1 acts indirectly on Tnf and Csf2.
  Ifng group (Ifng, Ifnb1, 126510709 [IFNA], 126510710 [IFNA], 126510711 [IFNA], 126510712 [IFNA], 126510718 [IFNA], 126510725 [IFNA], 126510729 [IFNA], 126510739 [IFNA], 126510740 [IFNA]) activates Ifnar1 group.
  Faslg activates Fas.
  126492597 [GZMB] group (126492597 [GZMB], 126492601 [GZMB], 126492609 [GZMB], 126496582 [GZMB]) activates Casp3/126495899 [CASP3] and Bid.

Genes
  Pik3ca (126499173): phosphatidylinositol 4,5-bisphosphate 3-kinase catalytic subunit alpha isoform [K00922; EC 2.7.1.153]
  Pik3cb (126499912): phosphatidylinositol 4,5-bisphosphate 3-kinase catalytic subunit beta isoform isoform X1 [K00922; EC 2.7.1.153]
  Pik3cd (126508229): phosphatidylinositol 4,5-bisphosphate 3-kinase catalytic subunit delta isoform isoform X1 [K00922; EC 2.7.1.153]
  Plcg1 (126506998): 1-phosphatidylinositol 4,5-bisphosphate phosphodiesterase gamma-1 isoform X1 [K01116; EC 3.1.4.11]
  126492597: granzyme B-like [K01353; EC 3.4.21.79]
  126492601: granzyme B(G,H)-like isoform X1 [K01353; EC 3.4.21.79]
  126492609: granzyme C-like [K01353; EC 3.4.21.79]
  126496582: granzyme B(G,H)-like [K01353; EC 3.4.21.79]
  126495899: caspase-3-like isoform X1 [K02187; EC 3.4.22.56]
  Casp3 (126504830): caspase-3 isoform X1 [K02187; EC 3.4.22.56]
  Pik3r2 (126491758): phosphatidylinositol 3-kinase regulatory subunit beta [K02649]
  Pik3r3 (126494148): phosphatidylinositol 3-kinase regulatory subunit gamma [K02649]
  Pik3r1 (126512534): phosphatidylinositol 3-kinase regulatory subunit alpha isoform X1 [K02649]
  Prkca (126514970): protein kinase C alpha type [K02677; EC 2.7.11.13]
  Hras (126498807): GTPase HRas [K02833]
  Sos2 (126508440): son of sevenless [K03099]
  Sos1 (126514526): son of sevenless [K03099]
  Tnf (126494877): tumor necrosis factor [K03156]
  Ppp3ca (126491266): protein phosphatase 3 catalytic subunit alpha [K04348; EC 3.1.3.16]
  Ppp3cb (126491367): serine/threonine-protein phosphatase 2B catalytic subunit beta isoform isoform X1 [K04348; EC 3.1.3.16]
  Grb2 (126500407): growth factor receptor-bound protein 2 [K04364]
  Braf (126505149): serine/threonine-protein kinase B-raf isoform X1 [K04365; EC 2.7.11.1]
  Raf1 (126505550): RAF proto-oncogene serine/threonine-protein kinase isoform X1 [K04366; EC 2.7.11.1]
  Map2k1 (126507499): dual specificity mitogen-activated protein kinase kinase 1 isoform X1 [K04368; EC 2.7.12.2]
  Map2k2 (126489299): dual specificity mitogen-activated protein kinase kinase 2 isoform X1 [K04369; EC 2.7.12.2]
  Mapk1 (126489023): mitogen-activated protein kinase 1 [K04371; EC 2.7.11.24]
  Mapk3 (126515955): mitogen-activated protein kinase 3 [K04371; EC 2.7.11.24]
  Faslg (126511310): tumor necrosis factor ligand superfamily member 6 [K04389]
  Fas (126511231): tumor necrosis factor receptor superfamily member 6 [K04390]
  Rac1 (126489822): ras-related C3 botulinum toxin substrate 1 isoform X1 [K04392]
  Pak1 (126508969): serine/threonine-protein kinase PAK 1 [K04409; EC 2.7.11.1]
  Nfatc1 (126515387): nuclear factor of activated T-cells, cytoplasmic 1 isoform X1 [K04446]
  Ifng (126515663): interferon gamma [K04687]
  Tnfsf10 (126501403): tumor necrosis factor ligand superfamily member 10 [K04721]
  Bid (126514820): BH3 interacting domain death agonist [K04726]
  Ifnar1 (126515275): interferon alpha/beta receptor 1 isoform X1 [K05130]
  Ifnar2 (126515274): interferon alpha/beta receptor 2 isoform X1 [K05131]
  Ifngr1 (126511927): interferon gamma receptor 1 [K05132]
  Ifngr2 (126515265): interferon gamma receptor 2 [K05133]
  126510709: interferon alpha-12-like [K05414]
  126510710: interferon alpha-12-like [K05414]
  126510711: interferon alpha-12-like [K05414]
  126510712: interferon alpha-12-like [K05414]
  126510718: interferon alpha-12-like [K05414]
  126510725: interferon alpha-1-like [K05414]
  126510729: interferon alpha-1-like [K05414]
  126510739: interferon alpha-12-like [K05414]
  126510740: interferon alpha-12-like [K05414]
  Ifnb1 (126510741): interferon beta [K05415]
  Csf2 (126510957): granulocyte-macrophage colony-stimulating factor [K05427]
  Ptpn6 (126514923): tyrosine-protein phosphatase non-receptor type 6 isoform X1 [K05697; EC 3.1.3.48]
  Fyn (126499043): tyrosine-protein kinase Fyn isoform X1 [K05703; EC 2.7.10.2]
  Itgal (126515909): integrin alpha-L [K05718]
  Vav3 (126487921): guanine nucleotide exchange factor VAV [K05730]
  Vav1 (126490381): guanine nucleotide exchange factor VAV [K05730]
  Vav2 (126509212): guanine nucleotide exchange factor VAV [K05730]
  Syk (126502853): tyrosine-protein kinase SYK isoform X1 [K05855; EC 2.7.10.2]
  Lck (126507357): tyrosine-protein kinase Lck [K05856; EC 2.7.10.2]
  Plcg2 (126502936): 1-phosphatidylinositol 4,5-bisphosphate phosphodiesterase gamma-2 [K05859; EC 3.1.4.11]
  Ptk2b (126507587): protein-tyrosine kinase 2-beta isoform X1 [K05871; EC 2.7.10.2]
  Ppp3r1 (126500819): serine/threonine-protein phosphatase 2B regulatory subunit [K06268]
  Ppp3r2 (126509907): serine/threonine-protein phosphatase 2B regulatory subunit [K06268]
  Shc1 (126516104): SHC-transforming protein 1 [K06279]
  Cd247 (126511281): T-cell surface glycoprotein CD3 zeta chain [K06453]
  126511150: low affinity immunoglobulin gamma Fc region receptor III-A-like [K06463]
  Itgb2 (126502148): integrin beta-2 [K06464]
  126513667: integrin beta-2-like protein [K06464]
  Cd48 (126502238): CD48 antigen [K06479]
  Icam1 (126490552): intercellular adhesion molecule 1 [K06490]
  126493223: killer cell lectin-like receptor subfamily D member 1 [K06516]
  Icam2 (126515008): intercellular adhesion molecule 2 [K06523]
  Cd244 (126502229): natural killer cell receptor 2B4 [K06582]
  Klrk1 (126493254): killer cell lectin-like receptor subfamily K member 1 [K06728]
  Ncr1 (126495409): natural cytotoxicity triggering receptor 1 [K06741]
  Ncr3 (126494879): natural cytotoxicity triggering receptor 3 [K06743]
  126495739: tyrosine-protein phosphatase non-receptor type 11-like [K07293; EC 3.1.3.48]
  Ptpn11 (126511661): tyrosine-protein phosphatase non-receptor type 11 [K07293; EC 3.1.3.48]
  Zap70 (126497023): tyrosine-protein kinase ZAP-70 [K07360; EC 2.7.10.2]
  Lcp2 (126499466): lymphocyte cytosolic protein 2 [K07361]
  Lat (126488254): linker for activation of T cells family member 1 [K07362]
  Prf1 (126501216): perforin 1 [K07818]
  Kras (126515221): GTPase KRas isoform X1 [K07827]
  Nras (126510868): GTPase NRas [K07828]
  Rac2 (126515814): Ras-related C3 botulinum toxin substrate 2 [K07860]
  Rac3 (126500329): Ras-related C3 botulinum toxin substrate 3 [K07861]
  Fcer1g (126502208): high affinity immunoglobulin epsilon receptor subunit gamma [K07983]
  Sh3bp2 (126500864): SH3-domain binding protein 2 [K07984]
  Hcst (126486766): hematopoietic cell signal transducer [K07988]
  Sh2d1b (126511228): SH2 domain-containing protein 1B [K07989]
  Sh2d1a (126486559): SH2 domain-containing protein 1A [K07990]
  Tyrobp (126486764): TYRO protein tyrosine kinase binding protein [K07992]
  Araf (126496069): serine/threonine-protein kinase A-Raf [K08845; EC 2.7.11.1]
  Nfatc2 (126487431): nuclear factor of activated T-cells, cytoplasmic 2 isoform X1 [K17332]
  Shc2 (126489227): SHC-transforming protein 2 [K17447]
  Shc3 (126502881): SHC-transforming protein 3 [K17448]
  Shc4 (126496689): SHC-transforming protein 4 [K17449]
  Prkcb (126502354): protein kinase C beta type isoform X1 [K19662; EC 2.7.11.13]
  Prkcg (126493096): protein kinase C gamma type [K19663; EC 2.7.11.13]
  Lat2 (126516014): linker for activation of T-cells family member 2 [K26356]
